MapMan bin: RNA biosynthesis > transcriptional regulation > transcriptional repression > transcriptional co-repressor (TPL/TPR)
Species: Manihot esculenta
Database: MapMan bin assignment (MapMan store resource 540)
Identifier: 15.5.51.1
Parent bin: RNA biosynthesis > transcriptional regulation > transcriptional repression

Genes assigned to this bin (10):
- LOC110599628 (topless-related protein 4)
- LOC110618052 (topless-related protein 4)
- LOC110622609 (topless-related protein 3)
- LOC110621014 (topless-related protein 3)
- LOC110620586 (protein TOPLESS-RELATED PROTEIN 2)
- LOC110623709 (protein TOPLESS-RELATED PROTEIN 2)
- LOC110613311 (protein TOPLESS)
- LOC110626254 (topless-related protein 1)
- LOC110602807 (topless-related protein 1)
- LOC110604021 (topless-related protein 1)
